Organism: Bifidobacterium magnum. Proteins placed by automatic annotation (unreviewed entries).

Sub-pathway: S-adenosyl-L-methionine from L-methionine
Step 1 of 1: methionine adenosyltransferase (EC 2.5.1.6). Genes: metK (BMAGN_0657, A0A087BCN4)
  L-methionine + ATP + H2O = S-adenosyl-L-methionine + phosphate + diphosphate [RHEA:21080]

Pathway: S-adenosyl-L-methionine biosynthesis (amino-acid biosynthesis) in Bifidobacterium magnum.
